A KEGG organism pathway
Organism: Chloroflexus aggregans (Prokaryotes > Bacteria > Chloroflexota > Chloroflexus)
Projected from a reference pathway through KEGG orthologs, so not all of it need apply to this organism.

[Reaction sequence 1 (genes listed for only part of it)]
(1) 5-Phospho-alpha-D-ribose 1-diphosphate <=> 1-(5-Phospho-D-ribosyl)-ATP. 1-(5-Phospho-D-ribosyl)-ATP + Diphosphate <=> ATP + 5-Phospho-alpha-D-ribose 1-diphosphate (R01071, EC 2.4.2.17). Catalysed by ATP phosphoribosyltransferase: Cagg_2185.
(2) 1-(5-Phospho-D-ribosyl)-ATP => Phosphoribosyl-AMP. 1-(5-Phospho-D-ribosyl)-ATP + H2O <=> Phosphoribosyl-AMP + Diphosphate (R04035, EC 3.6.1.31). Catalysed by phosphoribosyl-AMP cyclohydrolase / phosphoribosyl-ATP pyrophosphohydrolase: Cagg_2676.
(3) Phosphoribosyl-AMP => 5-(5-Phospho-D-ribosylaminoformimino)-1-(5-phosphoribosyl)-imidazole-4-carboxamide. Phosphoribosyl-AMP + H2O <=> 5-(5-Phospho-D-ribosylaminoformimino)-1-(5-phosphoribosyl)-imidazole-4-carboxamide (R04037, EC 3.5.4.19). Catalysed by phosphoribosyl-AMP cyclohydrolase / phosphoribosyl-ATP pyrophosphohydrolase: Cagg_2676.
(4) 5-(5-Phospho-D-ribosylaminoformimino)-1-(5-phosphoribosyl)-imidazole-4-carboxamide <=> N-(5'-Phospho-D-1'-ribulosylformimino)-5-amino-1-(5''-phospho-D-ribosyl)-4-imidazolecarboxamide (R04640, EC 5.3.1.16). Catalysed by phosphoribosylformimino-5-aminoimidazole carboxamide ribotide isomerase: Cagg_3587.
(5) N-(5'-Phospho-D-1'-ribulosylformimino)-5-amino-1-(5''-phospho-D-ribosyl)-4-imidazolecarboxamide => D-erythro-1-(Imidazol-4-yl)glycerol 3-phosphate. N-(5'-Phospho-D-1'-ribulosylformimino)-5-amino-1-(5''-phospho-D-ribosyl)-4-imidazolecarboxamide + L-Glutamine <=> D-erythro-1-(Imidazol-4-yl)glycerol 3-phosphate + 1-(5'-Phosphoribosyl)-5-amino-4-imidazolecarboxamide + L-Glutamate (R04558, EC 4.3.2.10). Catalysed by imidazole glycerol-phosphate synthase subunit HisF: Cagg_1886; imidazole glycerol-phosphate synthase subunit HisH: Cagg_3588.
(6) D-erythro-1-(Imidazol-4-yl)glycerol 3-phosphate => 3-(Imidazol-4-yl)-2-oxopropyl phosphate. D-erythro-1-(Imidazol-4-yl)glycerol 3-phosphate <=> 3-(Imidazol-4-yl)-2-oxopropyl phosphate + H2O (R03457, EC 4.2.1.19). Catalysed by imidazoleglycerol-phosphate dehydratase: Cagg_2584.
(7) 3-(Imidazol-4-yl)-2-oxopropyl phosphate <=> L-Histidinol phosphate. Reaction R03243. No gene is listed for this step.
(8) L-Histidinol phosphate => L-Histidinol. L-Histidinol phosphate + H2O <=> L-Histidinol + Orthophosphate (R03013, EC 3.1.3.15). Catalysed by histidinol-phosphatase: Cagg_2586.
(9) L-Histidinol => L-Histidinal. L-Histidinol + NAD+ <=> L-Histidinal + NADH + H+ (R03012, EC 1.1.1.23). Catalysed by histidinol dehydrogenase: Cagg_0934.
(10) L-Histidinal => L-Histidine. L-Histidinal + H2O + NAD+ <=> L-Histidine + NADH + H+ (R01163, EC 1.1.1.23). Catalysed by histidinol dehydrogenase: Cagg_0934.

[Reaction sequence 2 (genes listed for only part of it)]
(1) L-Histidine => Urocanate. L-Histidine <=> Urocanate + Ammonia (R01168, EC 4.3.1.3). Catalysed by histidine ammonia-lyase: Cagg_1658.
(2) Urocanate => 4-Imidazolone-5-propanoate. 4-Imidazolone-5-propanoate <=> Urocanate + H2O (R02914, EC 4.2.1.49). Catalysed by urocanate hydratase: Cagg_1660.
(3) 4-Imidazolone-5-propanoate => N-Formimino-L-glutamate. 4-Imidazolone-5-propanoate + H2O <=> N-Formimino-L-glutamate (R02288, EC 3.5.2.7). Catalysed by imidazolonepropionase: Cagg_1659.
(4) N-Formimino-L-glutamate => N-Formyl-L-glutamate. Reaction R02286. No gene is listed for this step.
(5) N-Formyl-L-glutamate => L-Glutamate. Reaction R00525. No gene is listed for this step.
- Alternative to steps 4-5: N-Formimino-L-glutamate => L-Glutamate. N-Formimino-L-glutamate + H2O <=> L-Glutamate + Formamide (R02285, EC 3.5.3.8). Catalysed by formiminoglutamase: Cagg_3735.

[Further reactions]
- N-Methylhistamine => Methylimidazole acetaldehyde. N-Methylhistamine + H2O + Oxygen <=> Methylimidazole acetaldehyde + Ammonia + Hydrogen peroxide (R04674, EC 1.4.3.4). Catalysed by monoamine oxidase: Cagg_2535.

Name of this pathway: Histidine metabolism - Chloroflexus aggregans
KEGG pathway cag00340
Class: Metabolism > Amino acid metabolism

[Modules complete in this genome]
- Histidine biosynthesis, PRPP => histidine (M00026)
- Histidine degradation, histidine => N-formiminoglutamate => glutamate (M00045)
